Phytoene biosynthesis in Verrucosispora sioxanthis

Class: Carotenoid biosynthesis. Proteins placed by automatic annotation (unreviewed entries).

Other members. Genes: ENC19_08795 (A0A6M1L2R1)
